Gut microbiome atlas model msp_0560: Pantothenate and CoA biosynthesis
Organism: unclassified Christensenellaceae-Catabacteriaceae (metagenomic species pangenome msp_0560)
9 reactions.
The model file names no subsystems; reactions are grouped by the subsystem or pathway that their identifiers have in BiGG, VMH, KEGG or MetaCyc, so a group may be only a fragment of its pathway.

1. 2-Acetolactate pyruvate-lyase (carboxylating), EC 2.2.1.6, 4.1.3.18
   2 Pyruvate + H+ → CO2 + ALCTT  (cytosol)

2. ATP:pantothenate 4'-phosphotransferase, EC 2.7.1.33, 2.7.1.34
   ATP + Pantetheine → ADP + Phosphopantetheine  (cytosol)

3. ATP:pantetheine-4'-phosphate adenylyltransferase, EC 2.7.7.3
   ATP + Phosphopantetheine ⇌ PPi + Dephospho-CoA  (cytosol)

4. ATP:dephospho-CoA 3'-phosphotransferase, EC 2.7.1.24
   ATP + Dephospho-CoA → ADP + CoA  (cytosol)

5. ATP:pantothenate 4'-phosphotransferase, EC 2.7.1.33
   ATP + N-Pantothenoylcysteine ⇌ ADP + (R)-4'-Phosphopantothenoyl-L-cysteine  (cytosol)

6. N-[(R)-4'-Phosphopantothenoyl]-L-cysteine carboxy-lyase, EC 4.1.1.36
   H+ + (R)-4'-Phosphopantothenoyl-L-cysteine → CO2 + Phosphopantetheine  (cytosol)

7. CoA:apo-[acyl-carrier-protein] pantetheinephosphotransferase, EC 2.7.8.7
   CoA + apo-ACP → Adenosine 3-5-bisphosphate + ACP  (cytosol)

8. ATP:pantothenate 4'-phosphotransferase, EC 2.7.1.33
   ATP + PAN → ADP + 4-phosphopantothenate  (cytosol)

9. phosphopantothenate-cysteine ligase, EC 6.3.2.5
   CTP + L-Cysteine + 4-phosphopantothenate → PPi + CMP + (R)-4'-Phosphopantothenoyl-L-cysteine  (cytosol)